# Carbon fixation pathways in prokaryotes - Polaribacter cellanae
KEGG pathway pcea00720
Organism: Polaribacter cellanae (Prokaryotes > Bacteria > Bacteroidota > Polaribacter)
Genes are placed on KEGG's reference pathway by orthology. The organism may not use every step.
Only part of this genome's gene assignments is listed here.
Class: Metabolism > Energy metabolism

[Phosphate acetyltransferase-acetate kinase pathway, acetyl-CoA => acetate (module M00579, complete in this genome)]
1. Acetyl-CoA <=> Acetyl phosphate. Acetyl-CoA + Orthophosphate <=> CoA + Acetyl phosphate (R00230, EC 2.3.1.8). Catalysed by phosphate acetyltransferase: pta (J3359_17950).
2. Acetyl phosphate <=> Acetate. ATP + Acetate <=> ADP + Acetyl phosphate (R00315, EC 2.7.2.1). Catalysed by acetate kinase: J3359_17945.

[Reductive citrate cycle (Arnon-Buchanan cycle) (module M00173, partly present)]
1. Acetyl-CoA => Pyruvate. Reaction R01196 or R10866.
2. Pyruvate => Phosphoenolpyruvate. Reaction R00199 or R00206.
3. Phosphoenolpyruvate => Oxaloacetate. Orthophosphate + Oxaloacetate <=> H2O + Phosphoenolpyruvate + CO2 (R00345, EC 4.1.1.31). Catalysed by phosphoenolpyruvate carboxylase: J3359_14295.
  Alternative to steps 2-3: Pyruvate => Oxaloacetate. ATP + Pyruvate + HCO3- <=> ADP + Orthophosphate + Oxaloacetate (R00344, EC 6.4.1.1). Catalysed by pyruvate carboxylase: J3359_15045.
4. Oxaloacetate => (S)-Malate. (S)-Malate + NAD+ <=> Oxaloacetate + NADH + H+ (R00342, EC 1.1.1.37). Catalysed by malate dehydrogenase: mdh (J3359_15345).
5. (S)-Malate <=> Fumarate. (S)-Malate <=> Fumarate + H2O (R01082, EC 4.2.1.2). Catalysed by fumarate hydratase, class II: fumC (J3359_01725).
6. Fumarate <=> Succinate. Quinone + Succinate <=> Hydroquinone + Fumarate (R02164, EC 1.3.5.1). Catalysed by succinate dehydrogenase flavoprotein subunit: J3359_11960; succinate dehydrogenase iron-sulfur subunit: J3359_11955; succinate dehydrogenase cytochrome b subunit: J3359_11965.
7. Succinate => Succinyl-CoA. ATP + Succinate + CoA <=> ADP + Orthophosphate + Succinyl-CoA (R00405, EC 6.2.1.5). Catalysed by succinyl-CoA synthetase alpha subunit: sucD (J3359_02950); succinyl-CoA synthetase beta subunit: sucC (J3359_01335).
8. Succinyl-CoA => 2-Oxoglutarate. Reaction R01197.
9. 2-Oxoglutarate => Isocitrate. Isocitrate + NADP+ <=> 2-Oxoglutarate + CO2 + NADPH + H+ (R00267, EC 1.1.1.42). Catalysed by isocitrate dehydrogenase: J3359_18160.
10. Isocitrate => cis-Aconitate. Isocitrate <=> cis-Aconitate + H2O (R01900, EC 4.2.1.3). Catalysed by aconitate hydratase A / 2-methylisocitrate dehydratase: J3359_02660.
11. cis-Aconitate => Citrate. Citrate <=> cis-Aconitate + H2O (R01325, EC 4.2.1.3). Catalysed by aconitate hydratase A / 2-methylisocitrate dehydratase: J3359_02660.
12. Citrate => (3S)-Citryl-CoA. Reaction R01322.
13. (3S)-Citryl-CoA => Oxaloacetate + Acetyl-CoA. Reaction R00354.

[Further reactions]
  Acetyl-CoA => Malonyl-CoA. ATP + Acetyl-CoA + HCO3- <=> ADP + Orthophosphate + Malonyl-CoA (R00742, EC 6.4.1.2). Catalysed by acetyl-CoA carboxylase, biotin carboxylase subunit: accC (J3359_13195); acetyl-CoA carboxylase carboxyl transferase subunit alpha: J3359_05310; acetyl-CoA carboxylase carboxyl transferase subunit beta: accD (J3359_13010); acetyl-CoA carboxylase biotin carboxyl carrier protein: accB (J3359_13200).
  (S)-Methylmalonyl-CoA => (R)-Methylmalonyl-CoA. (R)-Methylmalonyl-CoA <=> (S)-Methylmalonyl-CoA (R02765, EC 5.1.99.1). Catalysed by methylmalonyl-CoA/ethylmalonyl-CoA epimerase: mce (J3359_07500).
  (R)-Methylmalonyl-CoA <=> Succinyl-CoA (R00833, EC 5.4.99.2). Catalysed by methylmalonyl-CoA mutase: scpA (J3359_17415), J3359_17425.
  Acetoacetyl-CoA => Acetyl-CoA. 2 Acetyl-CoA <=> CoA + Acetoacetyl-CoA (R00238, EC 2.3.1.9). Catalysed by acetyl-CoA C-acetyltransferase: J3359_00650.
  Formate + Tetrahydrofolate => 10-Formyltetrahydrofolate. Tetrahydrofolate + Formate + ATP <=> ADP + Orthophosphate + 10-Formyltetrahydrofolate (R00943, EC 6.3.4.3). Catalysed by formate--tetrahydrofolate ligase: J3359_15330.
  10-Formyltetrahydrofolate => 5,10-Methenyltetrahydrofolate. 5,10-Methenyltetrahydrofolate + H2O <=> 10-Formyltetrahydrofolate + H+ (R01655, EC 3.5.4.9). Catalysed by methylenetetrahydrofolate dehydrogenase (NADP+) / methenyltetrahydrofolate cyclohydrolase: folD (J3359_04255).
  5,10-Methenyltetrahydrofolate => 5,10-Methylenetetrahydrofolate. 5,10-Methylenetetrahydrofolate + NADP+ <=> 5,10-Methenyltetrahydrofolate + NADPH (R01220, EC 1.5.1.5). Catalysed by methylenetetrahydrofolate dehydrogenase (NADP+) / methenyltetrahydrofolate cyclohydrolase: folD.
  5,10-Methylenetetrahydrofolate => 5-Methyltetrahydrofolate. 5-Methyltetrahydrofolate + NAD+ <=> 5,10-Methylenetetrahydrofolate + NADH + H+ (R07168, EC 1.5.1.54). Catalysed by methylenetetrahydrofolate reductase (NADH): metF (J3359_14230).
  Acetate => Acetyl-CoA. ATP + Acetate + CoA <=> AMP + Diphosphate + Acetyl-CoA (R00235, EC 6.2.1.1). Catalysed by acetyl-CoA synthetase: acs (J3359_16660).

[Modules complete in this genome]
  Phosphate acetyltransferase-acetate kinase pathway, acetyl-CoA => acetate (M00579)
